Organism: Collinsella stercoris DSM 13279. Proteins placed by automatic annotation (unreviewed entries).

Sub-pathway: D-fructose 6-phosphate from N-acetylneuraminate
Step 3 of 5: N-acylglucosamine-6-phosphate 2-epimerase (EC 5.1.3.9). Genes: nanE (COLSTE_00803, B6G9R2), COLSTE_01020 (B6GAC4), COLSTE_02043 (B6GD65), COLSTE_02517 (B6GEH2)
  an N-acyl-D-glucosamine 6-phosphate = an N-acyl-D-mannosamine 6-phosphate [RHEA:23932]
Step 5 of 5: glucosamine-6-phosphate deaminase (EC 3.5.99.6). Genes: nagB (COLSTE_00516, B6G8X6)
  alpha-D-glucosamine 6-phosphate + H2O = beta-D-fructose 6-phosphate + NH4(+) [RHEA:12172]

Pathway: N-acetylneuraminate degradation (amino-sugar metabolism) in Collinsella stercoris DSM 13279.
